EMBL GEMs Dyadobacter alkalitolerans DSM 23607: Transport, extracellular
Organism: Dyadobacter alkalitolerans DSM 23607
43 reactions and 26 genes.
The model file names no subsystems; reactions are grouped by the subsystem or pathway that their identifiers have in BiGG, VMH, KEGG or MetaCyc, so a group may be only a fragment of its pathway.

reaction | equation | compartment | EC | gene rule | PMID
4 aminobutyrate reversible transport in via proton symport | 4-Aminobutanoate [extracellular space] + H+ [extracellular space] ⇌ 4-Aminobutanoate [cytosol] + H+ [cytosol] | several | - | - | -
Acetaldehyde reversible transport | Acetaldehyde [extracellular space] ⇌ Acetaldehyde [cytosol] | several | - | none (spontaneous) | -
2 oxoglutarate reversible transport via symport | 2-Oxoglutarate [extracellular space] + H+ [extracellular space] ⇌ 2-Oxoglutarate [cytosol] + H+ [cytosol] | several | - | WP_026629986.1 | -
L alanine reversible transport via proton symport | L-Alanine [extracellular space] + H+ [extracellular space] ⇌ L-Alanine [cytosol] + H+ [cytosol] | several | - | WP_026630113.1 | -
L arganine reversible transport via proton symport | L-Arginine [extracellular space] + H+ [extracellular space] → L-Arginine [cytosol] + H+ [cytosol] | several | - | WP_026632027.1 | -
ARGtiDF | L-Arginine [extracellular space] ⇌ L-Arginine [cytosol] | several | - | WP_035361708.1 | -
Aspartate transport via proton symport (2 H) | L-Aspartate [extracellular space] + 2 H+ [extracellular space] → L-Aspartate [cytosol] + 2 H+ [cytosol] | several | - | WP_026630844.1 | -
Benzoate transport (diffusion) | Benzoate [extracellular space] ⇌ Benzoate [cytosol] | several | - | none (spontaneous) | -
CO2 transporter via diffusion | CO2 [extracellular space] ⇌ CO2 [cytosol] | several | - | none (spontaneous) | -
Deoxyadenosine transport in via proton symport | Deoxyadenosine [extracellular space] + H+ [extracellular space] → Deoxyadenosine [cytosol] + H+ [cytosol] | several | - | WP_026628350.1 | -
Deoxycytidine transport in via proton symport | Deoxycytidine [extracellular space] + H+ [extracellular space] → Deoxycytidine [cytosol] + H+ [cytosol] | several | - | WP_026628350.1 | -
Deoxyribose transport via ABC system | ATP [cytosol] + H2O [cytosol] + Deoxyribose [extracellular space] → ADP [cytosol] + H+ [cytosol] + Phosphate [cytosol] + Deoxyribose [cytosol] | several | - | - | -
Deoxyuridine transport in via proton symport | Deoxyuridine [extracellular space] + H+ [extracellular space] → Deoxyuridine [cytosol] + H+ [cytosol] | several | - | WP_026628350.1 | -
Ethanolamine transport via diffusion  extracellular | Ethanolamine [extracellular space] ⇌ Ethanolamine [cytosol] | several | - | - | -
L-fucose transport via proton symport | L-Fucose [extracellular space] + H+ [extracellular space] ⇌ L-Fucose [cytosol] + H+ [cytosol] | several | - | WP_026630433.1 | -
Fumarate transport via proton symport (2 H) | Fumarate [extracellular space] + 2 H+ [extracellular space] → Fumarate [cytosol] + 2 H+ [cytosol] | several | - | WP_026630844.1 | -
D-glucose transport in via proton symport | D-Glucose [extracellular space] + H+ [extracellular space] → D-Glucose [cytosol] + H+ [cytosol] | several | - | WP_026632947.1 | -
Glyceraldehyde facilitated diffusion | D-Glyceraldehyde [extracellular space] ⇌ D-Glyceraldehyde [cytosol] | several | - | WP_026631995.1 | -
Glycerol transport via channel | Glycerol [cytosol] ⇌ Glycerol [extracellular space] | several | - | WP_026631995.1 | -
Glutathione transport | Reduced glutathione [extracellular space] → Reduced glutathione [cytosol] | several | - | - | -
Guanine transport | Guanine [extracellular space] ⇌ Guanine [cytosol] | several | - | - | -
H2O transport via diffusion | H2O [extracellular space] ⇌ H2O [cytosol] | several | - | WP_026629205.1 (can also be spontaneous) | -
H2St | Hydrogen sulfide [extracellular space] ⇌ Hydrogen sulfide [cytosol] | several | - | none (spontaneous) | -
L-idonate transport via proton symport, reversible | H+ [extracellular space] + L-Idonate [extracellular space] ⇌ H+ [cytosol] + L-Idonate [cytosol] | several | 3.6.3 | WP_026632062.1 | -
Potassium reversible transport  via proton symport | H+ [extracellular space] + Potassium [extracellular space] → H+ [cytosol] + Potassium [cytosol] | several | - | WP_026631086.1 or WP_026632444.1 or WP_035361809.1 | -
Lactose transport via proton symport | H+ [extracellular space] + Lactose [extracellular space] ⇌ H+ [cytosol] + Lactose [cytosol] | several | - | - | -
LYStiDF | L-Lysine [extracellular space] ⇌ L-Lysine [cytosol] | several | - | WP_035361708.1 | -
Malate transport via proton symport (2 H) | 2 H+ [extracellular space] + L-Malate [extracellular space] → 2 H+ [cytosol] + L-Malate [cytosol] | several | - | WP_026630844.1 | -
Sodium proton antiporter  HNA is 11 | Sodium [cytosol] + H+ [extracellular space] → H+ [cytosol] + Sodium [extracellular space] | several | - | WP_026628417.1 or WP_026629156.1 or WP_026630114.1 | -
Ammonia reversible transport | Ammonium [extracellular space] ⇌ Ammonium [cytosol] | several | - | WP_026632928.1 (can also be spontaneous) | -
NMN permease | NMN [extracellular space] → NMN [cytosol] | several | - | WP_026631925.1 | -
O2 transport  diffusion | O2 [extracellular space] ⇌ O2 [cytosol] | several | - | none (spontaneous) | -
Phosphate reversible transport via symport | H+ [extracellular space] + Phosphate [extracellular space] ⇌ H+ [cytosol] + Phosphate [cytosol] | several | - | WP_026630713.1 | -
L proline reversible transport via proton symport | H+ [extracellular space] + L-Proline [extracellular space] ⇌ H+ [cytosol] + L-Proline [cytosol] | several | - | WP_026629466.1 or WP_026629986.1 or WP_026631840.1 or WP_035360163.1 | -
Spermidine transport out via proton antiport | Spermidine [cytosol] + H+ [extracellular space] → H+ [cytosol] + Spermidine [extracellular space] | several | - | WP_026632358.1 | -
Succinate transport via proton symport (2 H) | 2 H+ [extracellular space] + Succinate [extracellular space] → 2 H+ [cytosol] + Succinate [cytosol] | several | - | WP_026630844.1 | -
Succinate transport via proton symport | H+ [extracellular space] + Succinate [extracellular space] ⇌ H+ [cytosol] + Succinate [cytosol] | several | - | WP_026631992.1 | -
Urea transport via facilitate diffusion | Urea [extracellular space] ⇌ Urea [cytosol] | several | - | WP_026631995.1 | -
Uridine transport in via proton symport | H+ [extracellular space] + Uridine [extracellular space] → H+ [cytosol] + Uridine [cytosol] | several | - | WP_026628350.1 | -
Xanthine reversible transport | Xanthine [extracellular space] ⇌ Xanthine [cytosol] | several | - | - | -
Xanthosine transport in via proton symport | H+ [extracellular space] + Xanthosine [extracellular space] ⇌ H+ [cytosol] + Xanthosine [cytosol] | several | - | - | -
Ornithine transport via diffusion | Ornithine [extracellular space] ⇌ Ornithine [cytosol] | several | - | WP_035361708.1 | -
Putrescine/ornithine antiporter | Ornithine [cytosol] + Putrescine [extracellular space] ⇌ Putrescine [cytosol] + Ornithine [extracellular space] | several | - | WP_026631179.1 | -

Genes: WP_026629986.1, WP_026630113.1, WP_026632027.1, WP_035361708.1, WP_026630844.1, WP_026628350.1, WP_026630433.1, WP_026632947.1, WP_026631995.1, WP_026629205.1, WP_026632062.1, WP_026631086.1, WP_026632444.1, WP_035361809.1, WP_026628417.1, WP_026629156.1, WP_026630114.1, WP_026632928.1, WP_026631925.1, WP_026630713.1, WP_026629466.1, WP_026631840.1, WP_035360163.1, WP_026631179.1, WP_026632358.1, WP_026631992.1